# Sphingolipid metabolism - Benincasa hispida (wax gourd)
KEGG pathway bhj00600
Organism: Benincasa hispida (wax gourd) (Eukaryotes > Plants > Eudicots > Cucumber family)
Projected from a reference pathway through KEGG orthologs, so not all of it need apply to this organism.
Class: Metabolism > Lipid metabolism

Sphingosine biosynthesis (module M00099, complete in this genome):
Step 1: Palmitoyl-CoA => 3-Dehydrosphinganine. Palmitoyl-CoA + L-Serine <=> 3-Dehydrosphinganine + CoA + CO2 (R01281, EC 2.3.1.50). Catalysed by serine palmitoyltransferase: 120071080, LCB1 (120076838).
Step 2: 3-Dehydrosphinganine => Sphinganine. Sphinganine + NADP+ <=> 3-Dehydrosphinganine + NADPH + H+ (R02978, EC 1.1.1.102). Catalysed by 3-dehydrosphinganine reductase: 120081571.
Step 3: Sphinganine => Dihydroceramide. Acyl-CoA + Sphinganine <=> CoA + Dihydroceramide (R06517, EC 2.3.1.291). Catalysed by ceramide synthase: LOH2 (120078363).
Step 4: Dihydroceramide => N-Acylsphingosine. Dihydroceramide + 2 Ferrocytochrome b5 + Oxygen + 2 H+ <=> N-Acylsphingosine + 2 Ferricytochrome b5 + 2 H2O (R06519, EC 1.14.19.17). Catalysed by sphingolipid 4-desaturase/C4-monooxygenase: DES-1-LIKE (120082725).
Step 5: N-Acylsphingosine => Sphingosine. N-Acylsphingosine + H2O <=> Fatty acid + Sphingosine (R01494, EC 3.5.1.23). Catalysed by neutral ceramidase: 120081755, 120076191, 120088323.

Sphingosine degradation (module M00100, complete in this genome):
Step 1: Sphingosine => Sphingosine 1-phosphate. Sphingosine + ATP <=> Sphingosine 1-phosphate + ADP (R01926, EC 2.7.1.91). Catalysed by sphingosine kinase: 120074359.
Step 2: Sphingosine 1-phosphate => Ethanolamine phosphate. Sphingosine 1-phosphate <=> Ethanolamine phosphate + Hexadecenal (R06516, EC 4.1.2.27). Catalysed by sphinganine-1-phosphate aldolase: DPL1 (120068171).

Further reactions:
- Dihydroceramide => Sphinganine. Dihydroceramide + H2O <=> Fatty acid + Sphinganine (R06518, EC 3.5.1.23). Catalysed by dihydroceramidase: 120081438, ATCES1 (120073719); neutral ceramidase: 120081755, 120076191, 120088323.
- Sphinganine => Sphinganine 1-phosphate. ATP + Sphinganine <=> ADP + Sphinganine 1-phosphate (R02976, EC 2.7.1.91). Catalysed by sphingosine kinase: 120074359.
- Sphinganine 1-phosphate => Ethanolamine phosphate. Sphinganine 1-phosphate <=> Ethanolamine phosphate + Hexadecanal (R02464, EC 4.1.2.27). Catalysed by sphinganine-1-phosphate aldolase: DPL1.
- Sphinganine => Phytosphingosine. Sphinganine + 2 Ferrocytochrome b5 + Oxygen + 2 H+ <=> Phytosphingosine + 2 Ferricytochrome b5 + H2O (R06525, EC 1.14.18.5). Catalysed by sphinganine C4-monooxygenase: 120079365, SBH2 (120081486).
- Phytoceramide => Phytosphingosine. Phytoceramide + H2O <=> Fatty acid + Phytosphingosine (R06528, EC 3.5.1.23). Catalysed by neutral ceramidase: 120081755, 120076191, 120088323.
- Dihydroceramide => Phytoceramide. Dihydroceramide + 2 Ferrocytochrome b5 + Oxygen + 2 H+ <=> Phytoceramide + 2 Ferricytochrome b5 + H2O (R06526, EC 1.14.18.5). Catalysed by sphinganine C4-monooxygenase: 120079365, SBH2.
- N-Acylsphingosine => Ceramide 1-phosphate. ATP + N-Acylsphingosine <=> ADP + Ceramide 1-phosphate (R01495, EC 2.7.1.138). Catalysed by ceramide kinase: ACD5 (120069444).
- Digalactosylceramide => Galactosylceramide. Digalactosylceramide + H2O <=> Galactosylceramide + D-Galactose (R04019, EC 3.2.1.22). Catalysed by alpha-galactosidase: 120080885, 120081461, 120081677.
- Glucosylceramide => N-Acylsphingosine. Glucosylceramide + H2O <=> D-Glucose + N-Acylsphingosine (R01498, EC 3.2.1.45). Catalysed by non-lysosomal glucosylceramidase: 120079899, 120081459, 120092947.
- Lactosylceramide => Glucosylceramide. Lactosylceramide + H2O <=> Glucosylceramide + D-Galactose (R03355, EC 3.2.1.23). Catalysed by beta-galactosidase: 120080899; beta-galactosidase: BGAL17 (120067987).
- Gangliotriaosylceramide-II3 sulfate => Lactosylceramide sulfate. Gangliotriaosylceramide-II3 sulfate + H2O <=> Lactosylceramide sulfate + N-Acetyl-D-galactosamine (R12963, EC 3.2.1.52). Catalysed by hexosaminidase: HEXO2 (120091522), HEXO3 (120079974), HEXO1 (120081298).
- Globoside => alpha-D-Galactosyl-(1->4)-beta-D-galactosyl-(1->4)-beta-D-glucosyl-(1<->1)-ceramide. alpha-D-Galactosyl-(1->4)-beta-D-galactosyl-(1->4)-beta-D-glucosyl-(1<->1)-ceramide + N-Acetyl-D-galactosamine <=> Globoside + H2O (R04184, EC 3.2.1.52). Catalysed by hexosaminidase: HEXO2, HEXO3, HEXO1.
- alpha-D-Galactosyl-(1->4)-beta-D-galactosyl-(1->4)-beta-D-glucosyl-(1<->1)-ceramide => Lactosylceramide. alpha-D-Galactosyl-(1->4)-beta-D-galactosyl-(1->4)-beta-D-glucosyl-(1<->1)-ceramide + H2O <=> D-Galactose + Lactosylceramide (R03618, EC 3.2.1.22). Catalysed by alpha-galactosidase: 120080885, 120081461, 120081677.
- D-Galactosyl-N-acetyl-D-galactosaminyl-(N-acetylneuraminyl)-D-galactosyl-D-glucosylceramide => N-Acetyl-D-galactosaminyl-(N-acetylneuraminyl)-D-galactosyl-D-glucosylceramide. D-Galactosyl-N-acetyl-D-galactosaminyl-(N-acetylneuraminyl)-D-galactosyl-D-glucosylceramide + H2O <=> N-Acetyl-D-galactosaminyl-(N-acetylneuraminyl)-D-galactosyl-D-glucosylceramide + D-Galactose (R04633, EC 3.2.1.23). Catalysed by beta-galactosidase: BGAL17.
- N-Acetyl-D-galactosaminyl-(N-acetylneuraminyl)-D-galactosyl-D-glucosylceramide => GM3. N-Acetyl-D-galactosaminyl-(N-acetylneuraminyl)-D-galactosyl-D-glucosylceramide + H2O <=> GM3 + N-Acetyl-D-galactosamine (R04586, EC 3.2.1.52). Catalysed by hexosaminidase: HEXO2, HEXO3, HEXO1.
- GA1 => GA2. GA1 + H2O <=> GA2 + D-Galactose (R05112, EC 3.2.1.23). Catalysed by beta-galactosidase: BGAL17.
- GA2 => Lactosylceramide. GA2 + H2O <=> Lactosylceramide + N-Acetyl-D-galactosamine (R03492, EC 3.2.1.52). Catalysed by hexosaminidase: HEXO2, HEXO3, HEXO1.
- D-Glucosylsphingosine => Sphingosine. D-Glucosylsphingosine + H2O <=> D-Glucose + Sphingosine (R13178, EC 3.2.1.45). Catalysed by non-lysosomal glucosylceramidase: 120079899, 120081459, 120092947.

Other genes on the map:
- 120073743: proactivator polypeptide-like 1 [K12382]

Modules complete in this genome:
- Sphingosine biosynthesis (M00099)
- Sphingosine degradation (M00100)
- Ceramide biosynthesis (M00094)
